16bestgem Ectocarpus crouaniorum 2c MALE: tetrapyrrole biosynthesis II (from glycine)
Organism: Ectocarpus crouaniorum
3 reactions and 6 genes.

1. 5-Aminolevulinate hydro-lyase(adding 5-aminolevulinate and (PORPHOBILSYNTH-RXN)
   2 5-aminolevulinate → H+ + 2 H2O + porphobilinogen  (cytosol)
   Genes: (E_crouaniorum_2c_M_contig1_384_1) or (E_crouaniorum_2c_M_contig2_5022_1) or (E_crouaniorum_2c_M_contig1_155_1) or (E_crouaniorum_2c_M_contig44_12950_1)

2. Porphobilinogen ammonia-lyase (polymerizing) (OHMETHYLBILANESYN-RXN)
   4 porphobilinogen + H2O → preuroporphyrinogen + 4 ammonium  (cytosol)
   Genes: E_crouaniorum_2c_M_contig13_2326_1

3. Hydroxymethylbilane hydro-lyase(cyclizing) (UROGENIIISYN-RXN)
   preuroporphyrinogen → uroporphyrinogen-III + H2O  (cytosol)
   Genes: predicted_C_linearis_contig3_7653_1_vs_E-crouaniorum-2c_M_contig1;predicted_UNPIN0133CG0370_vs_E-crouaniorum-2c_M_contig1;predicted_E_siliculosus_1a_M_contig5_12537_1_vs_E-crouaniorum-2c_M_contig1;predicted_S_promiscuus_M_contig5_14523_1_vs_E-crouaniorum-2c_M_contig1;predicted_Ec_12_004890_1_vs_E-crouaniorum-2c_M_contig1;predicted_Ecto_sp6_S_contig20_6266_1_vs_E-crouaniorum-2c_M_contig1;predicted_E_fasciculatus_M_contig1_314_1_vs_E-crouaniorum-2c_M_contig1;predicted_D_herbacea_M_contig23_6171_1_vs_E-crouaniorum-2c_M_contig1;predicted_S_ischiensis_contig49_13944_1_vs_E-crouaniorum-2c_M_contig1